A KEGG organism pathway
Organism: Mycolicibacterium sarraceniae (Prokaryotes > Bacteria > Actinomycetota > Mycolicibacterium)
Derived from the reference map by orthology, which does not show that the pathway is active here.

Reactions
  Obtusifoliol => 4alpha-Methyl-5alpha-ergosta-8,14,24(28)-trien-3beta-ol. Obtusifoliol + 3 [Reduced NADPH---hemoprotein reductase] + 3 Oxygen <=> 4alpha-Methyl-5alpha-ergosta-8,14,24(28)-trien-3beta-ol + Formate + 3 [Oxidized NADPH---hemoprotein reductase] + 4 H2O (R05731, EC 1.14.14.154). Catalysed by sterol 14alpha-demethylase: MSAR_10030.
  Lanosterol => 4,4-Dimethyl-5alpha-cholesta-8,14,24-trien-3beta-ol. Lanosterol + 3 [Reduced NADPH---hemoprotein reductase] + 3 Oxygen <=> 4,4-Dimethyl-5alpha-cholesta-8,14,24-trien-3beta-ol + Formate + 3 [Oxidized NADPH---hemoprotein reductase] + 4 H2O (R05640, EC 1.14.14.154). Catalysed by sterol 14alpha-demethylase: MSAR_10030.
  Lanosterol => 4,4-Dimethyl-5alpha-cholesta-8,14,24-trien-3beta-ol. Lanosterol + 6 Reduced ferredoxin + 6 H+ + 3 Oxygen <=> 4,4-Dimethyl-5alpha-cholesta-8,14,24-trien-3beta-ol + Formate + 6 Oxidized ferredoxin + 4 H2O (R12323, EC 1.14.15.36). Catalysed by sterol 14alpha-demethylase: MSAR_10030.

The pathway described above: Steroid biosynthesis - Mycolicibacterium sarraceniae
KEGG pathway msar00100
Class: Metabolism > Lipid metabolism
